L-lysine degradation via saccharopine pathway in Trichomalopsis sarcophagae

Class: Amino-acid degradation. Proteins placed by automatic annotation (unreviewed entries).

Other members. Genes: TSAR_014962 (A0A232ETF9), TSAR_000499 (A0A232ETN0)
